MapMan bin: Solute transport > primary active transport > V-type ATPase complex > peripheral V1 subcomplex > subunit H
Species: Phyllostachys edulis
Database: MapMan bin assignment (PLAZA 5.0)
Identifier: 24.1.1.2.8
Parent bin: Solute transport > primary active transport > V-type ATPase complex > peripheral V1 subcomplex

Genes assigned to this bin (2):
- PH02Gene45127
- PH02Gene08671
